A KEGG organism pathway
Organism: Xiphophorus maculatus (southern platyfish) (Eukaryotes > Animals > Fishes > other Teleostei)
Projected from a reference pathway through KEGG orthologs, so not all of it need apply to this organism.

[Interactions and regulation (reference wiring, genes placed by orthology)]
- Key: -> activation, -| inhibition, => induced expression, =| repressed expression, --- binding, -+- dissociation, ..> indirect effect, -/- lost interaction, ... state change.
- slc8a3 group (slc8a3, slc8a2b, slc8a4b, slc8a2a, slc8a1b, slc8a4a, 102216805 [SLC8A]) is linked to Sodium cation and Calcium cation (relation type not given)
- Calcium cation is linked to plcd3a group (plcd3a, plcd1a, plcd4b, plcd1b, plcd4a, 102217197 [PLCD]) and mcu (relation type not given)
- plcd3a group is linked to itpr1b group (itpr1b, itpr2, itpr3, 102217419 [ITPR1]) via D-myo-Inositol 1,4,5-trisphosphate
- plcd3a group is linked to prkcab group (prkcab, prkcaa, prkcbb, prkcg, 102228928 [PRKCB]) via Diacylglycerol
- itpr1b group is linked to Calcium cation (relation type not given)
- prkcab group is linked to Calcium cation (relation type not given)
- chrm5b group (chrm5b, adrb1, adrb2a, adrb3a, hrh2a, htr4, htr5ab, htr6, htr7c, htr7, adora2ab, adora2aa, adora2b, 102216950 [CHRM3], si:dkey-247m21.3) -> gnas group (gnas, gnal, 102237275 [GNAS], 102232671 [GNAL])
- gnas group -> adcy2b group (adcy2b, adcy2a, adcy3a, adcy7, adcy8, adcy9, adcy9a, 102227141 [ADCY1], 102232616 [ADCY1], 102223893 [ADCY3], 102231024 [ADCY8], si:dkey-206f10.1)
- adcy2b group is linked to prkaca group (prkaca, prkacba, prkacaa, prkacbb) via 3',5'-Cyclic AMP
- prkaca group -| pln1 (phosphorylation)
- pln1 -| atp2a2a group (atp2a2a, atp2a3, atp2a2b, atp2a1l, atp2a1, si:dkey-28b4.8)
- atp2a2a group is linked to Calcium cation (relation type not given)
- atp2b3b group (atp2b3b, atp2b1b, atp2b2, atp2b1a, 102236786 [ATP2B]) is linked to Calcium cation (relation type not given)
- stim1a group (stim1a, stim2b, 102229436 [STIM1], 102220272 [STIM2]) -> orai1b/orai2/102228317 [ORAI1]
- orai1b/orai2/102228317 [ORAI1] is linked to Calcium cation (relation type not given)
- sln -| atp2a2a group
- The complex of vdac1 group (vdac1, vdac2, 102226544 [VDAC2], zgc:56235) + ppifb/ppifa + slc25a4 group (slc25a4, 102220939 [SLC25A4S], 102227069 [SLC25A4S], si:dkey-251i10.1) is linked to Calcium cation (relation type not given)
- tnnc1a group (tnnc1a, tnnc2.1, tnnc2.2, 102228942 [TNNC1]) is linked to Calcium cation (relation type not given)
- cacna1c group (cacna1c, cacna1db, cacna1da, cacna1fb, cacna1fa, cacna1s) is linked to Calcium cation (relation type not given)
- cacna1c group -> ryr1b group (ryr1b, ryr2a, ryr2b, 102219066 [RYR1], 102225501 [RYR3])
- ryr1b group is linked to Calcium cation (relation type not given)
- cacna1aa group (cacna1aa, cacna1ab, cacna1ea, 102216859 [CACNA1E]) is linked to Calcium cation (relation type not given)
- cacna1g/cacna1ha/102230764 [CACNA1I] is linked to Calcium cation (relation type not given)
- grin1a group (grin1a, grin2aa, grin2ba, grin2bb, grin2ca, grin2db, grin2da, grin3a, grin3bb, p2rx1, p2rx2, p2rx3a, p2rx3b, p2rx4b, p2rx5, p2rx7, 102237581 [GRIN2C], 102223545 [GRIN3B]) is linked to Calcium cation (relation type not given)
- hrc --- 102222633 [TRDN]
- hrc --- atp2a2a group
- phkg2 group (phkg2, phkg1, phka1a, phkb, phka2) --- calm2a group (calm2a, calml4a, calm3a, calm1, calm1a)
- calm2a group -> mylka group (mylka, mylk5, mylk4b, 102217469 [MYLK], 102222571 [MYLK]); pde1a/pde1cb/pde1b; adcy3a group (adcy3a, adcy8, 102227141 [ADCY1], 102232616 [ADCY1], 102223893 [ADCY3], 102231024 [ADCY8], si:dkey-206f10.1)
- calm2a group is linked to Calcium cation (relation type not given)
- calm2a group --- nos1
- ppp3cca group (ppp3cca, ppp3ccb, ppp3ca, ppp3cb, ppp3r1, 102218689 [PPP3C]) --- calm2a group
- ppp3cca group -> nfatc2a group (nfatc2a, nfatc3a, nfatc4, 102224478 [NFATC1], 102237484 [NFATC1], 102231091 [NFATC2], 102223251 [NFATC3]); tfeb (dephosphorylation)
- camk1a group (camk1a, camk1b, camk1gb, camk1da, camk1, camk2b2, camk2g2, camk2b1, camk2d1, camk2a, camk2d2, 102233374 [CAMK2], si:ch73-60h1.1) --- calm2a group
- egf group (egf, tgfa, pdgfab, pdgfba, pdgfc, pdgfd, fgf1a, fgf1, fgf2, fgf5, fgf24, fgf4, fgf8a, fgf19, fgf21, vegfab, vegfba, vegfd, vegfc, ngfa, ngfb, hgfb, hgfa, mst1, gdnfa, 102233791 [PDGFA], 102234660 [VEGFC_D], 102237320 [GDNF]) -> egfra group (egfra, erbb2, erbb3b, erbb3a, pdgfra, pdgfrb, fgfr1a, fgfr3, fgfr4, flt1, kdrl, flt4, kdr, ntrk1, ntrk2a, ntrk2b, ntrk3b, met, mst1rb, ret, 102228937 [EGFR], 111606142 [EGFR], si:ch73-383l1.1, 102231767 [ERBB4], 102229755 [PDGFRB], 102225656 [FGFR1], si:ch211-167j9.5, 102233809 [FGFR2], 102229432 [NTRK3], 102220769 [MST1R])
- egfra group -> plcg1/plcg2/102229810 [PLCG1]
- plcg1/plcg2/102229810 [PLCG1] is linked to itpr1b group via D-myo-Inositol 1,4,5-trisphosphate
- plcg1/plcg2/102229810 [PLCG1] is linked to prkcab group via Diacylglycerol
- bdkrb1 group (bdkrb1, adra1d, hrh1, htr2cl1, htr2a, htr2b, agtr1, grpr, cckbrb, cxcr4, ednraa, ntsr1, tacr2, tacr3a, oxtra, lhcgr, ptger1c, ptger3, ptgfr, tbxa2r, ptafr, trhra, ltb4r2a, cysltr1, cysltr3, grm1a, grm1b, grm5a, grm5b, 106700319 [BDKRB2], 102222978 [CHRM2], 102216950 [CHRM3], 102224817 [GRPR], 102230886 [CXCR4], 102227461 [EDNRA], 102228128 [TACR3], 102218946 [OXTR], 102229154 [PTGER1]) -> gna11b group (gna11b, 102218075 [GNAQ], 102230367 [GNAQ], 102230612 [GNAQ], 102222767 [GNA14], 102222422 [GNA15])
- gna11b group -> plcb3 group (plcb3, plcb4, plcb1l, plcb2, 102217878 [PLCB])
- plcb3 group is linked to itpr1b group via D-myo-Inositol 1,4,5-trisphosphate
- plcb3 group is linked to prkcab group via Diacylglycerol
- ighv2-1 -> plcg1/plcg2/102229810 [PLCG1]
- plce1 is linked to itpr1b group via D-myo-Inositol 1,4,5-trisphosphate
- plce1 is linked to prkcab group via Diacylglycerol
- plce1 is linked to 3',5'-Cyclic AMP (relation type not given)
- 102221186 [PLCZ] is linked to itpr1b group via D-myo-Inositol 1,4,5-trisphosphate
- 102221186 [PLCZ] is linked to prkcab group via Diacylglycerol
- casq1a/102216870 [CASQ1]/102233799 [CASQ2] --- the complex of 102222633 [TRDN] + unm_hu7910/102221881 [ASPH] + ryr1b group
- ptk2bb/102237728 [PTK2B] is linked to Calcium cation (relation type not given)
- 102227962 [CD38]/102228215 [CD38]/106699822 [CD38] is linked to ryr1b group via Cyclic ADP-ribose
- 102227962 [CD38]/102228215 [CD38]/106699822 [CD38] is linked to ATP and NADH (relation type not given)
- 102227962 [CD38]/102228215 [CD38]/106699822 [CD38] is linked to tpcn1/tpcn2 via Nicotinic acid adenine dinucleotide phosphate
- tpcn1/tpcn2 is linked to Calcium cation (relation type not given)
- sphk1/sphk2/102227445 [SPHK] is linked to Sphingosine 1-phosphate (relation type not given)
- 1-Phosphatidyl-1D-myo-inositol 3,5-bisphosphate is linked to tpcn1/tpcn2 and mcoln2/mcoln3b/mcoln3a (relation type not given)
- mcoln2/mcoln3b/mcoln3a is linked to Calcium cation (relation type not given)
- itpkb group (itpkb, itpkcb, itpka, si:ch73-22a13.3) is linked to Calcium cation (relation type not given)

[Genes]
- unm_hu7910 (102218642): calponin homology domain-containing protein DDB_G0272472-like isoform X1 [K00476; EC 1.14.11.16]
- 102221881: fibrous sheath CABYR-binding protein-like [K00476; EC 1.14.11.16]
- phkg2 (102229601): phosphorylase b kinase gamma catalytic chain, liver/testis isoform [K00871; EC 2.7.11.19]
- phkg1 (102233585): phosphorylase b kinase gamma catalytic chain, skeletal muscle/heart isoform [K00871; EC 2.7.11.19]
- 102217469: myosin light chain kinase 2, skeletal/cardiac muscle-like isoform X2 [K00907; EC 2.7.11.18]
- mylka (102221101): myosin light chain kinase, smooth muscle isoform X1 [K00907; EC 2.7.11.18]
- 102222571: myosin light chain kinase, smooth muscle-like [K00907; EC 2.7.11.18]
- mylk5 (102231025): myosin light chain kinase, smooth muscle-like [K00907; EC 2.7.11.18]
- mylk4b (102231065): myosin light chain kinase family member 4 isoform X1 [K00907; EC 2.7.11.18]
- itpkb (102220439): inositol-trisphosphate 3-kinase B isoform X1 [K00911; EC 2.7.1.127]
- itpkcb (102221404): inositol-trisphosphate 3-kinase C [K00911; EC 2.7.1.127]
- itpka (102224232): inositol-trisphosphate 3-kinase A isoform X1 [K00911; EC 2.7.1.127]
- si:ch73-22a13.3 (102226768): inositol-trisphosphate 3-kinase B-like [K00911; EC 2.7.1.127]
- plcg1 (102217766): 1-phosphatidylinositol 4,5-bisphosphate phosphodiesterase gamma-1 [K01116; EC 3.1.4.11]
- 102229810: 1-phosphatidylinositol 4,5-bisphosphate phosphodiesterase gamma-1-like [K01116; EC 3.1.4.11]
- 102227962: ADP-ribosyl cyclase/cyclic ADP-ribose hydrolase 1-like isoform X1 [K01242; EC 3.2.2.6, 2.4.99.20]
- 102228215: ADP-ribosyl cyclase/cyclic ADP-ribose hydrolase 1-like [K01242; EC 3.2.2.6, 2.4.99.20]
- 106699822: ADP-ribosyl cyclase/cyclic ADP-ribose hydrolase 1-like [K01242; EC 3.2.2.6, 2.4.99.20]
- calm2a (102218415): calmodulin-2 [K02183]
- calml4a (102222024): calmodulin-like protein 4 [K02183]
- calm3a (102222105): calmodulin-3 [K02183]
- calm1 (102225225): calmodulin-1 [K02183]
- calm1a (102227246): calmodulin [K02183]
- ngfa (102232475): nerve growth factor, beta [K02582]
- ngfb (102232576): nerve growth factor, beta [K02582]
- prkcab (102227289): protein kinase C alpha type isoform X1 [K02677; EC 2.7.11.13]
- prkcaa (102228309): protein kinase C alpha type isoform X2 [K02677; EC 2.7.11.13]
- ntrk1 (102217423): high affinity nerve growth factor receptor isoform X2 [K03176; EC 2.7.10.1]
- bdkrb1 (102216728): B2 bradykinin receptor-like [K03916]
- 106700319: B2 bradykinin receptor-like [K03916]
- 102222978: muscarinic acetylcholine receptor M2-like [K04130]
- 102216950: muscarinic acetylcholine receptor M1 [K04131]
- chrm5b (102222626): muscarinic acetylcholine receptor M5 [K04133]
- adra1d (102221412): adrenergic receptor alpha-1D [K04137]
- adrb1 (102226151): adrenergic receptor beta-1 [K04141]
- adrb2a (102226973): beta-2 adrenergic receptor-like [K04142]
- adrb3a (102225838): adrenergic receptor beta-3 [K04143]
- hrh1 (102228268): histamine receptor H1 [K04149]
- hrh2a (102236947): histamine H2 receptor-like [K04150]
- htr2cl1 (102216937): 5-hydroxytryptamine receptor 2 [K04157]
- htr2a (102225313): 5-hydroxytryptamine receptor 2 [K04157]
- htr2b (102231059): 5-hydroxytryptamine receptor 2 [K04157]
- htr4 (102224005): 5-hydroxytryptamine receptor 4 [K04160]
- si:dkey-247m21.3 (102224837): 5-hydroxytryptamine receptor 4 [K04160]
- htr5ab (102235291): 5-hydroxytryptamine receptor 5 [K04161]
- htr6 (102221699): 5-hydroxytryptamine receptor 6 [K04162]
- htr7c (102227569): 5-hydroxytryptamine receptor 7 [K04163]
- htr7 (106700424): 5-hydroxytryptamine receptor 7 [K04163]
- agtr1 (102227070): type-1 angiotensin II receptor [K04166]
- grpr (102217670): gastrin-releasing peptide receptor [K04169]
- 102224817: gastrin-releasing peptide receptor [K04169]
- cxcr4 (102217040): C-X-C chemokine receptor type 4 [K04189]
- 102230886: C-X-C chemokine receptor type 4-like [K04189]
- cckbrb (102226360): cholecystokinin receptor type A-like [K04194]
- ednraa (102216907): endothelin receptor type A [K04197]
- 102227461: endothelin receptor type A [K04197]
- ntsr1 (111606259): neurotensin receptor 1 [K04211]
- tacr2 (102229241): tachykinin receptor 2 [K04223]
- tacr3a (102220100): tachykinin receptor 3 [K04224]
- 102228128: tachykinin receptor 3 [K04224]
- 102218946: oxytocin receptor [K04229]
- oxtra (102227251): oxytocin receptor [K04229]
- lhcgr (102228640): lutropin-choriogonadotropic hormone receptor [K04248]
- lhcgr (102230296): lutropin-choriogonadotropic hormone receptor [K04248]
- 102229154: prostaglandin E2 receptor EP1 subtype-like [K04258]
- ptger1c (106699696): prostaglandin E2 receptor EP1 subtype-like [K04258]
- ptger3 (102231315): prostaglandin E receptor 3 [K04260]
- ptgfr (102217490): prostaglandin F receptor [K04262]
- tbxa2r (102237519): thromboxane A2 receptor [K04264]
- adora2ab (102216651): adenosine receptor A2a [K04266]
- adora2aa (102231510): adenosine receptor A2a [K04266]
- adora2b (102218185): adenosine receptor A2b [K04267]
- ptafr (102223198): platelet-activating factor receptor [K04279]
- trhra (102220185): thyrotropin-releasing hormone receptor [K04282]
- ltb4r2a (102221598): leukotriene B4 receptor 1-like [K04297]
- cysltr1 (102230582): cysteinyl leukotriene receptor 1 [K04322]
- cysltr3 (106700152): cysteinyl leukotriene receptor 1 [K04322]
- cacna1aa (102225112): voltage-dependent calcium channel P/Q type alpha-1A [K04344]
- cacna1ab (102236322): voltage-dependent calcium channel P/Q type alpha-1A [K04344]
- prkaca (102225635): cAMP-dependent protein kinase catalytic subunit alpha [K04345; EC 2.7.11.11]
- prkacba (102230273): cAMP-dependent protein kinase catalytic subunit beta isoform X1 [K04345; EC 2.7.11.11]
- prkacaa (102230641): cAMP-dependent protein kinase catalytic subunit alpha isoform X3 [K04345; EC 2.7.11.11]
- prkacbb (102237217): cAMP-dependent protein kinase catalytic subunit beta-like isoform X2 [K04345; EC 2.7.11.11]
- ppp3cca (102217279): serine/threonine-protein phosphatase 2B catalytic subunit gamma isoform-like isoform X1 [K04348; EC 3.1.3.16]
- 102218689: serine/threonine-protein phosphatase 2B catalytic subunit alpha isoform isoform X1 [K04348; EC 3.1.3.16]
- ppp3ccb (102229803): serine/threonine-protein phosphatase 2B catalytic subunit alpha isoform-like isoform X2 [K04348; EC 3.1.3.16]
- ppp3ca (102231182): serine/threonine-protein phosphatase 2B catalytic subunit alpha isoform-like isoform X1 [K04348; EC 3.1.3.16]
- ppp3cb (102235928): serine/threonine-protein phosphatase 2B catalytic subunit alpha isoform-like isoform X1 [K04348; EC 3.1.3.16]
- egf (102219388): epidermal growth factor [K04357]
- fgf5 (102229519): fibroblast growth factor 5 [K04358]
- fgf24 (102229665): fibroblast growth factor 18-like isoform X1 [K04358]
- fgf4 (102237691): fibroblast growth factor 4 [K04358]
- fgf8a (102237749): fibroblast growth factor 8 isoform X1 [K04358]
- pdgfab (102226782): platelet-derived growth factor subunit A [K04359]
- 102233791: platelet-derived growth factor subunit A [K04359]
- ntrk2a (102228507): BDNF/NT-3 growth factors receptor isoform X1 [K04360; EC 2.7.10.1]
- ntrk2b (102229659): BDNF/NT-3 growth factors receptor-like isoform X1 [K04360; EC 2.7.10.1]
- 102228937: melanoma receptor tyrosine-protein kinase [K04361; EC 2.7.10.1]
- egfra (102236062): epidermal growth factor receptor isoform X1 [K04361; EC 2.7.10.1]
- 111606142: melanoma receptor tyrosine-protein kinase-like [K04361; EC 2.7.10.1]
- 102225656: fibroblast growth factor receptor 1-A-like [K04362; EC 2.7.10.1]
- fgfr1a (102231629): fibroblast growth factor receptor 1-A isoform X1 [K04362; EC 2.7.10.1]
- si:ch211-167j9.5 (111611934): tyrosine kinase receptor Cad96Ca-like [K04362; EC 2.7.10.1]
- pdgfra (102219876): platelet-derived growth factor receptor alpha [K04363; EC 2.7.10.1]
- 102224478: nuclear factor of activated T-cells, cytoplasmic 1 isoform X1 [K04446]
- 102237484: nuclear factor of activated T-cells, cytoplasmic 1-like [K04446]
- camk2b2 (102218714): calcium/calmodulin-dependent protein kinase type II subunit beta isoform X2 [K04515; EC 2.7.11.17]
- camk2g2 (102219759): calcium/calmodulin-dependent protein kinase type II subunit gamma-like isoform X6 [K04515; EC 2.7.11.17]
- camk2b1 (102220084): calcium/calmodulin-dependent protein kinase type II delta chain isoform X1 [K04515; EC 2.7.11.17]
- camk2d1 (102220401): calcium/calmodulin-dependent protein kinase type II delta 1 chain isoform X1 [K04515; EC 2.7.11.17]
- camk2a (102222103): calcium/calmodulin-dependent protein kinase type II subunit alpha [K04515; EC 2.7.11.17]
- 102233374: calcium/calmodulin-dependent protein kinase type II subunit gamma isoform X11 [K04515; EC 2.7.11.17]
- camk2d2 (102238314): calcium/calmodulin-dependent protein kinase type II delta 2 chain isoform X3 [K04515; EC 2.7.11.17]
- grm1a (102224833): metabotropic glutamate receptor 1 isoform X1 [K04603]
- grm1b (102226132): metabotropic glutamate receptor 1-like isoform X3 [K04603]
- grm5a (102230735): metabotropic glutamate receptor 5 [K04604]
- grm5b (102230987): metabotropic glutamate receptor 5 [K04604]
- gnas (102220069): guanine nucleotide-binding protein G(s) subunit alpha [K04632]
- 102237275: guanine nucleotide-binding protein G(s) subunit alpha-like isoform X2 [K04632]
- gnal (102227168): guanine nucleotide-binding protein G(olf) subunit alpha [K04633]
- 102232671: guanine nucleotide-binding protein G(olf) subunit alpha [K04633]
- 102218075: guanine nucleotide-binding protein subunit alpha-11-like [K04634]
- 102230367: guanine nucleotide-binding protein subunit alpha-11-like [K04634]
- 102230612: guanine nucleotide-binding protein G(q) subunit alpha [K04634]
- gna11b (102238377): guanine nucleotide-binding protein G(q) subunit alpha isoform X1 [K04635]
- 102222767: guanine nucleotide-binding protein subunit alpha-11-like [K04636]
- 102222422: guanine nucleotide-binding protein subunit alpha-15 [K04637]
- 102227445: sphingosine kinase 1-like [K04718; EC 2.7.1.91]
- sphk1 (102228021): sphingosine kinase 1 [K04718; EC 2.7.1.91]
- sphk2 (106699615): sphingosine kinase 2 [K04718; EC 2.7.1.91]
- cacna1c (102230290): voltage-dependent L-type calcium channel subunit alpha-1C isoform X1 [K04850]
- cacna1db (102234425): voltage-dependent L-type calcium channel subunit alpha-1D isoform X1 [K04851]
- cacna1da (102234457): voltage-dependent L-type calcium channel subunit alpha-1D-like isoform X1 [K04851]
- 102216859: voltage-dependent calcium channel R type alpha-1E [K04852]
- cacna1ea (102229093): voltage-dependent calcium channel R type alpha-1E [K04852]
- cacna1fb (102223947): voltage-dependent L-type calcium channel subunit alpha-1D-like [K04853]
- cacna1fa (102230940): voltage-dependent L-type calcium channel subunit alpha-1D [K04853]
- cacna1g (102218402): voltage-dependent calcium channel T type alpha-1G [K04854]
- cacna1ha (102217191): voltage-dependent calcium channel T type alpha-1H [K04855]
- 102230764: voltage-dependent T-type calcium channel subunit alpha-1I-like isoform X1 [K04856]
- cacna1s (102237099): voltage-dependent L-type calcium channel subunit alpha-1S [K04857]
- 102217419: inositol 1,4,5-trisphosphate receptor type 1-like isoform X1 [K04958]
- itpr1b (102227088): inositol 1,4,5-trisphosphate receptor type 1 isoform X1 [K04958]
- itpr2 (102220160): inositol 1,4,5-trisphosphate receptor type 2 isoform X1 [K04959]
- itpr3 (102237995): inositol 1,4,5-trisphosphate receptor type 3 [K04960]
- ryr1b (102218820): ryanodine receptor 1-like isoform X1 [K04961]
- 102219066: ryanodine receptor 1-like isoform X1 [K04961]
- ryr2a (102235428): ryanodine receptor 2 isoform X4 [K04962]
- ryr2b (102238415): ryanodine receptor 2-like isoform X1 [K04962]
- 102225501: ryanodine receptor 3-like isoform X1 [K04963]
- mcoln2 (102221375): mucolipin 2 [K04993]
- mcoln3b (102226928): mucolipin 3 [K04994]
- mcoln3a (102232969): mucolipin 3 [K04994]
- erbb2 (102234046): receptor tyrosine-protein kinase erbB-2 [K05083; EC 2.7.10.1]
- erbb3b (102225708): receptor tyrosine-protein kinase erbB-3-like [K05084; EC 2.7.10.1]
- erbb3a (102230188): receptor tyrosine-protein kinase erbB-3 [K05084; EC 2.7.10.1]
- si:ch73-383l1.1 (102230380): receptor tyrosine-protein kinase erbB-4 isoform X1 [K05085; EC 2.7.10.1]
- 102231767: receptor tyrosine-protein kinase erbB-4 isoform X1 [K05085; EC 2.7.10.1]
- 102229755: platelet-derived growth factor receptor beta-like [K05089; EC 2.7.10.1]
- pdgfrb (102233464): platelet-derived growth factor receptor beta [K05089; EC 2.7.10.1]
- 102233809: fibroblast growth factor receptor 2-like isoform X1 [K05093; EC 2.7.10.1]
- fgfr3 (102228238): fibroblast growth factor receptor 3 isoform X1 [K05094; EC 2.7.10.1]
- fgfr4 (102216451): fibroblast growth factor receptor 4 [K05095; EC 2.7.10.1]
- flt1 (102219213): vascular endothelial growth factor receptor 1 [K05096; EC 2.7.10.1]
- kdrl (102221726): vascular endothelial growth factor receptor kdr-like isoform X1 [K05096; EC 2.7.10.1]
- flt4 (102233039): vascular endothelial growth factor receptor 3 [K05097; EC 2.7.10.1]
- kdr (102225837): vascular endothelial growth factor receptor 2 isoform X1 [K05098; EC 2.7.10.1]
- met (102219516): hepatocyte growth factor receptor isoform X1 [K05099; EC 2.7.10.1]
- 102220769: macrophage-stimulating protein receptor-like [K05100; EC 2.7.10.1]
- mst1rb (102232742): macrophage-stimulating protein receptor [K05100; EC 2.7.10.1]
- ntrk3b (102221231): NT-3 growth factor receptor isoform X2 [K05101; EC 2.7.10.1]
- 102229432: NT-3 growth factor receptor-like [K05101; EC 2.7.10.1]
- ret (102237488): proto-oncogene tyrosine-protein kinase receptor Ret isoform X1 [K05126; EC 2.7.10.1]
- grin1a (102220646): glutamate receptor ionotropic, NMDA 1 isoform X1 [K05208]
- grin2aa (102237459): glutamate receptor ionotropic, NMDA 2A [K05209]
- grin2ba (102219598): glutamate receptor ionotropic, NMDA 2B [K05210]
- grin2bb (102235843): glutamate receptor ionotropic, NMDA 2B [K05210]
- 102237581: glutamate receptor ionotropic, NMDA 2C-like isoform X2 [K05211]
- grin2ca (102238048): glutamate receptor ionotropic, NMDA 2C-like [K05211]
- grin2db (102219807): glutamate receptor ionotropic, NMDA 2D-like isoform X1 [K05212]
- grin2da (102220283): glutamate receptor ionotropic, NMDA 2D-like [K05212]
- grin3a (102222271): glutamate receptor ionotropic, NMDA 3A [K05213]
- 102223545: glutamate receptor ionotropic, NMDA 3B [K05214]
- grin3bb (102227995): glutamate receptor ionotropic, NMDA 3B [K05214]
- p2rx1 (102233584): P2X purinoceptor 1 [K05215]
- p2rx2 (102217025): P2X purinoceptor 2 [K05216]
- p2rx3a (102218124): P2X purinoceptor 3 [K05217]
- p2rx3b (102237721): P2X purinoceptor 3 [K05217]
- p2rx4b (102232033): P2X purinoceptor 4 [K05218]
- p2rx5 (102235465): P2X purinoceptor 5 [K05219]
- p2rx7 (102233539): P2X purinoceptor 4 [K05220]
- vegfab (102234868): vascular endothelial growth factor A [K05448]
- vegfd (102217921): vascular endothelial growth factor C/D [K05449]
- vegfc (102230333): vascular endothelial growth factor C/D [K05449]
- 102234660: vascular endothelial growth factor C/D [K05449]
- pdgfc (102217846): platelet derived growth factor C/D [K05450]
- pdgfd (102220475): platelet derived growth factor C/D [K05450]
- gdnfa (102221603): glial cell derived neurotrophic factor [K05452]
- 102237320: glial cell derived neurotrophic factor [K05452]
- hgfb (102226489): hepatocyte growth factor [K05460]
- hgfa (102232629): hepatocyte growth factor [K05460]
- 102216805: sodium/calcium exchanger 1 isoform X1 [K05849]
- slc8a3 (102218435): sodium/calcium exchanger 3 isoform X1 [K05849]
- slc8a2b (102224098): sodium/calcium exchanger 2-like [K05849]
- slc8a4b (102233577): sodium/calcium exchanger 1-like isoform X2 [K05849]
- slc8a2a (102234891): sodium/calcium exchanger 2-like isoform X2 [K05849]
- slc8a1b (102237301): sodium/calcium exchanger 1 isoform X1 [K05849]
- slc8a4a (102238122): sodium/calcium exchanger 3-like [K05849]
- atp2b3b (102218973): plasma membrane calcium-transporting ATPase 3 isoform X1 [K05850; EC 7.2.2.10]
- atp2b1b (102222415): plasma membrane calcium-transporting ATPase 1-like [K05850; EC 7.2.2.10]
- atp2b2 (102231044): plasma membrane calcium-transporting ATPase 2 isoform X1 [K05850; EC 7.2.2.10]
- 102236786: plasma membrane calcium-transporting ATPase 1-like isoform X1 [K05850; EC 7.2.2.10]
- atp2b1a (102237036): plasma membrane calcium-transporting ATPase 1 isoform X1 [K05850; EC 7.2.2.10]
- pln1 (102235433): cardiac phospholamban [K05852]
- atp2a2a (102222361): sarcoplasmic/endoplasmic reticulum calcium ATPase 2 isoform X1 [K05853; EC 7.2.2.10]
- atp2a3 (102222942): sarcoplasmic/endoplasmic reticulum calcium ATPase 3 isoform X2 [K05853; EC 7.2.2.10]
- atp2a2b (102227162): sarcoplasmic/endoplasmic reticulum calcium ATPase 2 [K05853; EC 7.2.2.10]
- atp2a1l (102229958): sarcoplasmic/endoplasmic reticulum calcium ATPase 1 isoform X1 [K05853; EC 7.2.2.10]
- si:dkey-28b4.8 (102233275): sarcoplasmic/endoplasmic reticulum calcium ATPase 2-like [K05853; EC 7.2.2.10]
- atp2a1 (102238060): sarcoplasmic/endoplasmic reticulum calcium ATPase 1-like isoform X2 [K05853; EC 7.2.2.10]
- plcd3a (102216385): 1-phosphatidylinositol 4,5-bisphosphate phosphodiesterase delta-3-A-like [K05857; EC 3.1.4.11]
- 102217197: 1-phosphatidylinositol 4,5-bisphosphate phosphodiesterase delta-3-A-like [K05857; EC 3.1.4.11]
- plcd1a (102228874): 1-phosphatidylinositol 4,5-bisphosphate phosphodiesterase delta-1 isoform X1 [K05857; EC 3.1.4.11]
- plcd4b (102229997): 1-phosphatidylinositol 4,5-bisphosphate phosphodiesterase delta-4 [K05857; EC 3.1.4.11]
- plcd1b (102233270): 1-phosphatidylinositol 4,5-bisphosphate phosphodiesterase delta-1-like isoform X2 [K05857; EC 3.1.4.11]
- plcd4a (102236784): 1-phosphatidylinositol 4,5-bisphosphate phosphodiesterase delta-4-like isoform X1 [K05857; EC 3.1.4.11]
- 102217878: 1-phosphatidylinositol 4,5-bisphosphate phosphodiesterase beta-1-like [K05858; EC 3.1.4.11]
- plcb3 (102219479): 1-phosphatidylinositol 4,5-bisphosphate phosphodiesterase beta-3-like [K05858; EC 3.1.4.11]
- plcb4 (102223820): 1-phosphatidylinositol 4,5-bisphosphate phosphodiesterase beta-4 isoform X1 [K05858; EC 3.1.4.11]
- plcb1l (102224078): 1-phosphatidylinositol 4,5-bisphosphate phosphodiesterase beta-1 [K05858; EC 3.1.4.11]
- plcb2 (102230660): 1-phosphatidylinositol 4,5-bisphosphate phosphodiesterase beta-2 [K05858; EC 3.1.4.11]
- plcg2 (102220131): 1-phosphatidylinositol 4,5-bisphosphate phosphodiesterase gamma-2 [K05859; EC 3.1.4.11]
- plce1 (102228460): 1-phosphatidylinositol 4,5-bisphosphate phosphodiesterase epsilon-1 isoform X1 [K05860; EC 3.1.4.11]
- 102221186: 1-phosphatidylinositol 4,5-bisphosphate phosphodiesterase zeta-1-like [K05861; EC 3.1.4.11]
- vdac1 (102230604): voltage-dependent anion-selective channel protein 1 [K05862]
- 102220939: ADP/ATP translocase 2-like [K05863]
- 102227069: ADP/ATP translocase 2 [K05863]
- slc25a4 (102228641): ADP/ATP translocase 1 [K05863]
- si:dkey-251i10.1 (102232717): ADP/ATP translocase 3 [K05863]
- 102228942: troponin C, slow skeletal and cardiac muscles-like [K05865]
- tnnc1a (102236084): troponin C, slow skeletal and cardiac muscles isoform X2 [K05865]
- si:ch73-60h1.1 (102236877): calcium/calmodulin-dependent protein kinase type IV-like [K05869; EC 2.7.11.17]
- ptk2bb (102220254): protein-tyrosine kinase 2-beta isoform X2 [K05871; EC 2.7.10.2]
- 102237728: protein-tyrosine kinase 2-beta-like [K05871; EC 2.7.10.2]
- ppp3r1 (102218918): calcineurin subunit B type 1 [K06268]
- ighv2-1 (111611614): Ig heavy chain Mem5-like [K06856]
- phka1a (102216420): phosphorylase kinase alpha/beta subunit [K07190]
- phkb (102219053): phosphorylase kinase alpha/beta subunit [K07190]
- phka2 (102219992): phosphorylase kinase alpha/beta subunit [K07190]
- 102227141: adenylate cyclase type 1-like isoform X2 [K08041; EC 4.6.1.1]
- 102232616: adenylate cyclase type 1-like [K08041; EC 4.6.1.1]
- adcy2b (102219843): adenylate cyclase type 2 isoform X1 [K08042; EC 4.6.1.1]
- adcy2a (102225654): adenylate cyclase type 2-like isoform X2 [K08042; EC 4.6.1.1]
- adcy3a (102219355): adenylate cyclase type 3 isoform X1 [K08043; EC 4.6.1.1]
- 102223893: adenylate cyclase 3 [K08043; EC 4.6.1.1]
- adcy7 (102223009): adenylate cyclase type 7 isoform X1 [K08047; EC 4.6.1.1]
- adcy8 (102218852): adenylate cyclase type 8 isoform X1 [K08048; EC 4.6.1.1]
- 102231024: adenylate cyclase type 8-like [K08048; EC 4.6.1.1]
- si:dkey-206f10.1 (102236399): adenylate cyclase type 8-like [K08048; EC 4.6.1.1]
- adcy9 (102230840): adenylate cyclase type 9 isoform X1 [K08049; EC 4.6.1.1]
- adcy9a (102231255): adenylate cyclase type 9-like [K08049; EC 4.6.1.1]
- tgfa (102232831): transforming growth factor, alpha [K08774]
- camk1a (102217660): calcium/calmodulin-dependent protein kinase type 1-like [K08794; EC 2.7.11.17]
- camk1b (102222273): calcium/calmodulin-dependent protein kinase type 1-like isoform X2 [K08794; EC 2.7.11.17]
- camk1gb (102226944): calcium/calmodulin-dependent protein kinase type 1D-like [K08794; EC 2.7.11.17]
- camk1da (102228061): calcium/calmodulin-dependent protein kinase type 1D [K08794; EC 2.7.11.17]
- camk1 (102231812): calcium/calmodulin-dependent protein kinase type 1 [K08794; EC 2.7.11.17]
- ppifb (102224372): peptidyl-prolyl cis-trans isomerase A-like isoform X1 [K09565; EC 5.2.1.8]
- ppifa (102237945): peptidyl-prolyl cis-trans isomerase A-like [K09565; EC 5.2.1.8]
- tnnc2.1 (102220172): troponin C, skeletal muscle [K12042]
- tnnc2.2 (102220434): troponin C, skeletal muscle-like [K12042]
- nos1 (102233853): nitric oxide synthase, brain isoform X2 [K13240; EC 1.14.13.39]
- pde1a (102221122): calcium/calmodulin-dependent 3',5'-cyclic nucleotide phosphodiesterase 1A isoform X1 [K13755; EC 3.1.4.17]
- pde1cb (102229589): calcium/calmodulin-dependent 3',5'-cyclic nucleotide phosphodiesterase 1C-like isoform X1 [K13755; EC 3.1.4.17]
- pde1b (102233641): calcium/calmodulin-dependent 3',5'-cyclic nucleotide phosphodiesterase 1B [K13755; EC 3.1.4.17]
- tpcn2 (102225571): two pore calcium channel protein 2 [K14077]
- 102226544: voltage-dependent anion-selective channel protein 2 [K15040]
- vdac2 (102231001): voltage-dependent anion-selective channel protein 2 [K15040]
- zgc:56235 (102233702): voltage-dependent anion-selective channel protein 3-like isoform X1 [K15041]
- tfeb (102219652): transcription factor EB isoform X1 [K15590]
- orai1b (102221509): calcium release-activated calcium channel protein 1 [K16056]
- 102228317: calcium release-activated calcium channel protein 1 [K16056]
- orai2 (102234464): calcium release-activated calcium channel protein 2 [K16057]
- 102229436: stromal interaction molecule 1-like [K16059]
- stim1a (102233260): stromal interaction molecule 1-like isoform X2 [K16059]
- vegfba (102227796): vascular endothelial growth factor B [K16858]
- tpcn1 (102236160): two pore calcium channel protein 1 [K16896]
- 102231091: nuclear factor of activated T-cells, cytoplasmic 2 [K17332]
- nfatc2a (102233108): nuclear factor of activated T-cells, cytoplasmic 2 isoform X1 [K17332]
- 102223251: nuclear factor of activated T-cells, cytoplasmic 3-like [K17333]
- nfatc3a (102228952): nuclear factor of activated T-cells, cytoplasmic 3 [K17333]
- nfatc4 (102220405): nuclear factor of activated T-cells, cytoplasmic 4 [K17334]
- pdgfba (102235349): platelet-derived growth factor subunit B [K17386]
- 102220272: stromal interaction molecule 2-like [K18196]
- stim2b (102236472): stromal interaction molecule 2 [K18196]
- fgf1a (102217141): fibroblast growth factor 1 [K18496]
- fgf1 (102220806): fibroblast growth factor 1 [K18496]
- fgf2 (102225642): fibroblast growth factor 2 [K18497]
- 102228928: protein kinase C beta type-like isoform X1 [K19662; EC 2.7.11.13]
- prkcbb (102235758): protein kinase C beta type isoform X1 [K19662; EC 2.7.11.13]
- prkcg (102229029): protein kinase C gamma type-like isoform X1 [K19663; EC 2.7.11.13]
- mcu (102220558): calcium uniporter protein, mitochondrial [K20858]
- fgf21 (102232669): fibroblast growth factor 21 [K22429]
- fgf19 (102237949): fibroblast growth factor 19 [K22603]
- sln (102220387): sarcolipin [K22642]
- mst1 (102223362): hepatocyte growth factor-like protein [K23441]
- 102233799: calsequestrin-2-like [K23445]
- 102222633: triadin [K23449]
- hrc (102230071): sarcoplasmic reticulum histidine-rich calcium-binding protein [K23450]
- 102216870: calsequestrin-1 [K23468]
- casq1a (102234809): calsequestrin-1-like [K23468]

This pathway is Calcium signaling pathway - Xiphophorus maculatus (southern platyfish).
KEGG pathway xma04020
Class: Environmental Information Processing > Signal transduction
